Riboflavin biosynthesis in Sphingomonas lacunae

Class: Cofactor biosynthesis. Proteins placed by automatic annotation (unreviewed entries).

Sub-pathway: 2-hydroxy-3-oxobutyl phosphate from D-ribulose 5-phosphate
Step 1 of 1: 3,4-dihydroxy-2-butanone-4-phosphate synthase (EC 4.1.99.12). Genes: ribB (GV829_04100, A0A6M4ARP5)
  D-ribulose 5-phosphate = (2S)-2-hydroxy-3-oxobutyl phosphate + formate + H(+) [RHEA:18457]

Sub-pathway: 5-amino-6-(D-ribitylamino)uracil from GTP
Step 1 of 4: GTP cyclohydrolase II (EC 3.5.4.25). Genes: ribA (GV829_00610, A0A6M4AYN5)
  GTP + 4 H2O = 2,5-diamino-6-hydroxy-4-(5-phosphoribosylamino)-pyrimidine + formate + 2 phosphate + 3 H(+) [RHEA:23704]
Step 2 of 4: diaminohydroxyphosphoribosylaminopyrimidine deaminase (EC 3.5.4.26); 5-amino-6-(5-phosphoribosylamino)uracil reductase (EC 1.1.1.193). Genes: ribD (GV829_04110, A0A6M4ASP3)
  2,5-diamino-6-hydroxy-4-(5-phosphoribosylamino)-pyrimidine + H2O + H(+) = 5-amino-6-(5-phospho-D-ribosylamino)uracil + NH4(+) [RHEA:21868]
  5-amino-6-(5-phospho-D-ribitylamino)uracil + NADP(+) = 5-amino-6-(5-phospho-D-ribosylamino)uracil + NADPH + H(+) [RHEA:17845]

Sub-pathway: riboflavin from 2-hydroxy-3-oxobutyl phosphate and 5-amino-6-(D-ribitylamino)uracil
Step 1 of 2: 6,7-dimethyl-8-ribityllumazine synthase (EC 2.5.1.78). Genes: ribH (GV829_04095, A0A6M4ARR4)
  (2S)-2-hydroxy-3-oxobutyl phosphate + 5-amino-6-(D-ribitylamino)uracil = 6,7-dimethyl-8-(1-D-ribityl)lumazine + phosphate + 2 H2O + H(+) [RHEA:26152]
